Organism: Homo sapiens

Components:
- ASGR2 (Asialoglycoprotein receptor 2, UniProt P07307)
- ADIPOR2 (Adiponectin receptor protein 2, UniProt Q86V24)

hu.MAP: huMAP3_03507.1
Evidence: machine learning method evidence used in automatic assertion (ECO:0008004)

Complex: Predicted complex ADIPOR2-ASGR2
Complex Portal accession: CPX-18682